Receptor: MC2R
Organism: Canis lupus familiaris

Ligands in cell-cell communication lists:
ASIP (Agouti-signaling protein): listed by ConnectomeDB2025; inferred from the human pair; PMID 9058374
POMC: listed by ConnectomeDB2025; inferred from the human pair; PMID 12213892